A KEGG organism pathway
Organism: Clostridium kluyveri DSM 555 (Prokaryotes > Bacteria > Clostridia > Clostridium)
The steps and any description are KEGG's general ones. This genome's genes are matched to them by orthology.

Reaction sequence 1:
1) Pyruvate => (S)-2-Acetolactate. (S)-2-Acetolactate + CO2 <=> 2 Pyruvate (R00226, EC 2.2.1.6). Catalysed by acetolactate synthase I/II/III large subunit: ilvB1 (CKL_1081), ilvI (CKL_1618), ilvB2 (CKL_2103); acetolactate synthase I/III small subunit: ilvH (CKL_1617).
2) (S)-2-Acetolactate <=> 3-Hydroxy-3-methyl-2-oxobutanoic acid (R05071, EC 1.1.1.86). Catalysed by ketol-acid reductoisomerase: ilvC1 (CKL_1080), ilvC2 (CKL_1089).
3) 3-Hydroxy-3-methyl-2-oxobutanoic acid <=> (R)-2,3-Dihydroxy-3-methylbutanoate. (R)-2,3-Dihydroxy-3-methylbutanoate + NADP+ <=> 3-Hydroxy-3-methyl-2-oxobutanoic acid + NADPH + H+ (R04440, EC 1.1.1.86). Catalysed by ketol-acid reductoisomerase: ilvC1, ilvC2.
Alternative to steps 2-3: (S)-2-Acetolactate => (R)-2,3-Dihydroxy-3-methylbutanoate. (R)-2,3-Dihydroxy-3-methylbutanoate + NADP+ <=> (S)-2-Acetolactate + NADPH + H+ (R04439, EC 1.1.1.86). Catalysed by ketol-acid reductoisomerase: ilvC1, ilvC2.
4) (R)-2,3-Dihydroxy-3-methylbutanoate => 3-Methyl-2-oxobutanoic acid. (R)-2,3-Dihydroxy-3-methylbutanoate <=> 3-Methyl-2-oxobutanoic acid + H2O (R04441, EC 4.2.1.9). Catalysed by dihydroxy-acid dehydratase: ilvD (CKL_1693).
5) 3-Methyl-2-oxobutanoic acid => L-Valine. L-Valine + 2-Oxoglutarate <=> 3-Methyl-2-oxobutanoic acid + L-Glutamate (R01214, EC 2.6.1.42). Catalysed by branched-chain amino acid aminotransferase: ilvE2 (CKL_2135), ilvE3 (CKL_3620).
6) New starting compound: 2-Oxobutanoate => (S)-2-Aceto-2-hydroxybutanoate. Pyruvate + 2-Oxobutanoate <=> (S)-2-Aceto-2-hydroxybutanoate + CO2 (R08648, EC 2.2.1.6). Catalysed by acetolactate synthase I/II/III large subunit: ilvB1, ilvI, ilvB2; acetolactate synthase I/III small subunit: ilvH.
7) (S)-2-Aceto-2-hydroxybutanoate <=> (R)-3-Hydroxy-3-methyl-2-oxopentanoate (R05069, EC 1.1.1.86). Catalysed by ketol-acid reductoisomerase: ilvC1, ilvC2.
8) (R)-3-Hydroxy-3-methyl-2-oxopentanoate <=> (R)-2,3-Dihydroxy-3-methylpentanoate. (R)-2,3-Dihydroxy-3-methylpentanoate + NADP+ <=> (R)-3-Hydroxy-3-methyl-2-oxopentanoate + NADPH + H+ (R05068, EC 1.1.1.86). Catalysed by ketol-acid reductoisomerase: ilvC1, ilvC2.
9) (R)-2,3-Dihydroxy-3-methylpentanoate => (S)-3-Methyl-2-oxopentanoic acid. (R)-2,3-Dihydroxy-3-methylpentanoate <=> (S)-3-Methyl-2-oxopentanoic acid + H2O (R05070, EC 4.2.1.9). Catalysed by dihydroxy-acid dehydratase: ilvD.
10) (S)-3-Methyl-2-oxopentanoic acid => L-Isoleucine. L-Isoleucine + 2-Oxoglutarate <=> (S)-3-Methyl-2-oxopentanoic acid + L-Glutamate (R02199, EC 2.6.1.42). Catalysed by branched-chain amino acid aminotransferase: ilvE2, ilvE3.

Reaction sequence 2:
1) 3-Methyl-2-oxobutanoic acid + Acetyl-CoA => alpha-Isopropylmalate. alpha-Isopropylmalate + CoA <=> Acetyl-CoA + 3-Methyl-2-oxobutanoic acid + H2O (R01213, EC 2.3.3.13). Catalysed by 2-isopropylmalate synthase: leuA1 (CKL_0047), leuA2 (CKL_2160).
2) alpha-Isopropylmalate <=> (2R,3S)-3-Isopropylmalate. alpha-Isopropylmalate <=> 2-Isopropylmaleate + H2O (R03968, EC 4.2.1.33). Catalysed by 3-isopropylmalate/(R)-2-methylmalate dehydratase large subunit: leuC (CKL_2159); 3-isopropylmalate/(R)-2-methylmalate dehydratase small subunit: leuD (CKL_2158). Then: (2R,3S)-3-Isopropylmalate <=> 2-Isopropylmaleate + H2O (R04001, EC 4.2.1.33). Catalysed by 3-isopropylmalate/(R)-2-methylmalate dehydratase large subunit: leuC; 3-isopropylmalate/(R)-2-methylmalate dehydratase small subunit: leuD.
3) (2R,3S)-3-Isopropylmalate => 4-Methyl-2-oxopentanoate. (2R,3S)-3-Isopropylmalate + NAD+ <=> (2S)-2-Isopropyl-3-oxosuccinate + NADH + H+ (R04426, EC 1.1.1.85). Catalysed by 3-isopropylmalate dehydrogenase: leuB (CKL_2157). Then: 4-Methyl-2-oxopentanoate + CO2 <=> (2S)-2-Isopropyl-3-oxosuccinate (R01652). Non-enzymatic.

Reaction sequence 3 (genes listed for only part of it):
1) Pyruvate => (R)-2-Methylmalate. Reaction R07399. No gene is listed for this step.
2) (R)-2-Methylmalate => 2-Methylmaleate. (R)-2-Methylmalate <=> 2-Methylmaleate + H2O (R03896, EC 4.2.1.35). Catalysed by 3-isopropylmalate/(R)-2-methylmalate dehydratase large subunit: leuC; 3-isopropylmalate/(R)-2-methylmalate dehydratase small subunit: leuD.
3) 2-Methylmaleate => D-erythro-3-Methylmalate. 2-Methylmaleate + H2O <=> D-erythro-3-Methylmalate (R03898, EC 4.2.1.35). Catalysed by 3-isopropylmalate/(R)-2-methylmalate dehydratase large subunit: leuC; 3-isopropylmalate/(R)-2-methylmalate dehydratase small subunit: leuD.
4) D-erythro-3-Methylmalate => 2-Oxobutanoate. 2-Oxobutanoate + CO2 + NADH + H+ <=> D-erythro-3-Methylmalate + NAD+ (R00994, EC 1.1.1.85). Catalysed by 3-isopropylmalate dehydrogenase: leuB.

Further reactions:
L-Threonine => 2-Oxobutanoate. L-Threonine <=> 2-Oxobutanoate + Ammonia (R00996, EC 4.3.1.19). Catalysed by threonine dehydratase: ilvE1 (CKL_0426).
L-Leucine <=> 4-Methyl-2-oxopentanoate. L-Leucine + 2-Oxoglutarate <=> 4-Methyl-2-oxopentanoate + L-Glutamate (R01090, EC 2.6.1.42). Catalysed by branched-chain amino acid aminotransferase: ilvE2, ilvE3.

The pathway described above: Valine, leucine and isoleucine biosynthesis - Clostridium kluyveri DSM 555
KEGG pathway ckl00290
Class: Metabolism > Amino acid metabolism

Modules complete in this genome:
Valine/isoleucine biosynthesis, pyruvate => valine / 2-oxobutanoate => isoleucine (M00019)
Isoleucine biosynthesis, threonine => 2-oxobutanoate => isoleucine (M00570)
Leucine biosynthesis, 2-oxoisovalerate => 2-oxoisocaproate (M00432)
